UDP-alpha-D-xylose biosynthesis in Fusarium sporotrichioides

Class: Nucleotide-sugar biosynthesis. Proteins placed by automatic annotation (unreviewed entries).

Sub-pathway: UDP-alpha-D-xylose from UDP-alpha-D-glucuronate
Step 1 of 1: UDP-glucuronate decarboxylase (EC 4.1.1.35). Genes: FSPOR_6926 (A0A395S116)
  UDP-alpha-D-glucuronate + H(+) = UDP-alpha-D-xylose + CO2 [RHEA:23916]
